A KEGG organism pathway
Organism: Ornithinimicrobium sp. INDO-MA30-4 (Prokaryotes > Bacteria > Actinomycetota > Ornithinimicrobium)
Projected from a reference pathway through KEGG orthologs, so not all of it need apply to this organism.
Only part of this genome's gene assignments is listed here.

[Reactions]
* Dolichyl phosphate D-mannose + [Protein]-L-serine <=> Dolichyl phosphate + G13027 (R07620, EC 2.4.1.109). Catalysed by dolichyl-phosphate-mannose-protein mannosyltransferase: L0A91_16325.

Name of this pathway: Other types of O-glycan biosynthesis - Ornithinimicrobium sp. INDO-MA30-4
KEGG pathway ord00514
Class: Metabolism > Glycan biosynthesis and metabolism
